Protein biosynthesis > ribosome biogenesis > small ribosomal subunit (SSU) > SSU processome > SSU processome assembly > assembly factor *(ENP2)
Solanum tuberosum, MapMan bin assignment (Mercator4 v7, UniTato)

Identifier: 17.1.3.2.1.2
Parent bin: Protein biosynthesis > ribosome biogenesis > small ribosomal subunit (SSU) > SSU processome > SSU processome assembly

Genes assigned to this bin (1):
- Soltu.DM.10G022030
